Metabolic network rhea_BORPE of Bordetella pertussis (strain Tohama I / ATCC BAA-589 / NCTC 13251): one group of reactions.

- ATP phosphoribosyltransferase: diphosphate + 1-(5-phospho-beta-D-ribosyl)-ATP <=> 5-phospho-alpha-D-ribose 1-diphosphate + ATP [generic compartment 1]. Genes: BP3767
- peptidoglycan glycosyltransferase: [GlcNAc-(1->4)-Mur2Ac(oyl-L-Ala-gamma-D-Glu-L-Lys-D-Ala-D-Ala)](n)-di-trans,octa-cis-undecaprenyl diphosphate + beta-D-GlcNAc-(1->4)-Mur2Ac(oyl-L-Ala-gamma-D-Glu-L-Lys-D-Ala-D-Ala)-di-trans,octa-cis-undecaprenyl diphosphate <=> [GlcNAc-(1->4)-Mur2Ac(oyl-L-Ala-gamma-D-Glu-L-Lys-D-Ala-D-Ala)](n+1)-di-trans,octa-cis-undecaprenyl diphosphate + di-trans,octa-cis-undecaprenyl diphosphate [generic compartment 1]. Genes: BP0326
- S-adenosylmethionine:tRNA ribosyltransferase-isomerase: 7-aminomethyl-7-carbaguanosine(34) in tRNA + S-adenosyl-L-methionine <=> epoxyqueuosine(34) in tRNA + adenine + L-methionine [generic compartment 1]. Genes: BP1050
- orotate phosphoribosyltransferase: orotidine 5'-phosphate + diphosphate <=> 5-phospho-alpha-D-ribose 1-diphosphate + orotate [generic compartment 1]. Genes: BP0370
- adenine phosphoribosyltransferase: diphosphate + AMP <=> 5-phospho-alpha-D-ribose 1-diphosphate + adenine [generic compartment 1]. Genes: BP0264
- anthranilate phosphoribosyltransferase: diphosphate + N-(5-phospho-beta-D-ribosyl)anthranilate <=> 5-phospho-alpha-D-ribose 1-diphosphate + anthranilate [generic compartment 1]. Genes: BP3262
- undecaprenyldiphospho-muramoylpentapeptide beta-N-acetylglucosaminyltransferase: UDP + di-trans,octa-cis-undecaprenyl diphospho-[N-acetyl-alpha-D-glucosaminyl-(1->4)]-N-acetyl-alpha-D-muramoyl-L-alanyl-D-glutamyl-meso-2,6-diaminopimeloyl-D-alanyl-D-alanine + H(+) <=> UDP-N-acetyl-alpha-D-glucosamine + di-trans,octa-cis-undecaprenyl diphospho-N-acetyl-alpha-D-muramoyl-L-alanyl-D-glutamyl-meso-2,6-diaminopimeloyl-D-alanyl-D-alanine [generic compartment 1]. Genes: BP3023
- uracil phosphoribosyltransferase: diphosphate + UMP <=> 5-phospho-alpha-D-ribose 1-diphosphate + uracil [generic compartment 1]. Genes: BP1052
- lipid-A-disaccharide synthase: UDP + a lipid A disaccharide <=> a lipid X + a UDP-2-N,3-O-bis[(3R)-3-hydroxyacyl]-alpha-D-glucosamine [generic compartment 1]. Genes: BP1432

Group: Transferases: glycosyltransferases (EC 2.4)
